Organism: Lachnospira eligens ATCC 27750. Proteins placed by automatic annotation (unreviewed entries).

Sub-pathway: carbamoyl phosphate from L-arginine
Step 2 of 2: ornithine carbamoyltransferase (EC 2.1.3.3). Genes: arcB (EUBELI_01677, C4Z378)
  carbamoyl phosphate + L-ornithine = L-citrulline + phosphate + H(+) [RHEA:19513]

Pathway: L-arginine degradation via ADI pathway (amino-acid degradation) in Lachnospira eligens ATCC 27750.
